UDP-alpha-D-glucuronate biosynthesis in Phallusia mammillata

Class: Nucleotide-sugar biosynthesis. Proteins placed by automatic annotation (unreviewed entries).

Sub-pathway: UDP-alpha-D-glucuronate from UDP-alpha-D-glucose
Step 1 of 1: UDP-glucose 6-dehydrogenase (EC 1.1.1.22). Genes: Ugdh (A0A6F9DVM5)
  UDP-alpha-D-glucose + 2 NAD(+) + H2O = UDP-alpha-D-glucuronate + 2 NADH + 3 H(+) [RHEA:23596]
